AGORA2 Lactobacillus animalis ERR2221327, a genome-scale metabolic model of Lactobacillus animalis ERR2221327: subsystems with one or two reactions
Reactions are grouped by the subsystem they have in other AGORA2 strains.

1. 4-oxalocrotonate tautomerase, EC 5.3.2.6
   2-Hydroxymuconate <-> 4-Oxalocrotonate  (cytoplasm)
   Genes: ERR2221327.contigs.RAST.CDS.1178
2. 4-carboxymuconolactone decarboxylase, EC 4.1.1.44
   2-Carboxy-2,5-dihydro-5-oxofuran-2-acetate + H+ -> 5-Oxo-4,5-dihydrofuran-2-acetate + CO2  (cytoplasm)
   Genes: ERR2221327.contigs.RAST.CDS.1595
Subsystem: Benzoate degradation

1. 4-Nitrophenyl phosphate phosphohydrolase, EC 3.1.3.1, 3.1.3.2, 3.1.3.41
   4-nitrophenyl phosphate(2-) + H2O -> H+ + phosphate + 4-Hydroxynitrobenzene, p-Nitrophenol  (cytoplasm)
   Genes: ERR2221327.contigs.RAST.CDS.703
Subsystem: Aminobenzoate degradation

1. L-arabinitol:NADP oxidoreductase, EC 1.1.1.21
   L-arabinitol + NADP+ <-> L-arabinose + H+ + NADPH  (cytoplasm)
   Genes: ERR2221327.contigs.RAST.CDS.1443
2. L-ribulose-phosphate 4-epimerase, EC 5.1.3.4
   L-Ribulose 5-phosphate <-> D-xylulose 5-phosphate(2-)  (cytoplasm)
   Genes: ERR2221327.contigs.RAST.CDS.946
Subsystem: Pentose and glucuronate interconversions

1. acetolactate decarboxylase, EC 4.1.1.5
   (S)-2-Acetolactate + H+ -> (R)-Acetoin + CO2  (cytoplasm)
   Genes: ERR2221327.contigs.RAST.CDS.1731
2. R R butanediol dehydrogenase, EC 1.1.1.4
   R R 2 3 Butanediol + NAD+ <-> (R)-Acetoin + H+ + NADH  (cytoplasm)
   Genes: ERR2221327.contigs.RAST.CDS.1449
Subsystem: Butanoate metabolism

1. Acetyl Coenzyme A Acp Transacylase, EC 2.3.1.38
   acyl carrier protein + Acetyl-CoA <-> Acetyl-ACP + CoA  (cytoplasm)
   Genes: (ERR2221327.contigs.RAST.CDS.247 or ERR2221327.contigs.RAST.CDS.86) and ERR2221327.contigs.RAST.CDS.243
2. Malonyl Coenzyme A-Acp Transacylase, EC 2.3.1.85
   acyl carrier protein + Malonyl-CoA <-> CoA + Malonyl-[acyl-carrier protein]  (cytoplasm)
   Genes: ERR2221327.contigs.RAST.CDS.245
Subsystem: Fatty acid oxidation

1. biotin-carboxyl-carrier-protein:carbon-dioxide ligase (ADP-forming)
   Holocarboxylase (biotin covalent bound to Lys residue of apoC) + ATP + Bicarbonate -> ADP + Carboxybiotin-carboxyl-carrier protein + H+ + phosphate  (cytoplasm)
   Genes: ERR2221327.contigs.RAST.CDS.242 and ERR2221327.contigs.RAST.CDS.1017 and unknown gene and ERR2221327.contigs.RAST.CDS.240
Subsystem: Biotin metabolism

1. Ferrochelatase, Cytosol
   Fe2+ + Protoporphyrin -> 2 H+ + Protoheme  (cytoplasm)
   Genes: ERR2221327.contigs.RAST.CDS.1540
Subsystem: Heme synthesis

1. Glucose-1-Phosphate Thymidylyltransferase, EC 2.7.7.24
   dTTP + D-Glucose 1-phosphate + H+ -> dTDP-glucose(2-) + Diphosphate  (cytoplasm)
   Genes: ERR2221327.contigs.RAST.CDS.1635
Subsystem: Nucleotide sugar metabolism

1. galactosyltransferase I (LPS core synthesis), EC 2.4.1.-
   glucosyl-inner core oligosaccharide lipid A + UDPglucose -> galactosyl-glucosyl-inner core oligosaccharide lipid A + H+ + UDP  (cytoplasm)
   Genes: ERR2221327.contigs.RAST.CDS.1626
Subsystem: Lipopolysaccharide biosynthesis

1. Glutamyl-tRNA synthetase, EC 6.1.1.17
   ATP + L-glutamate + tRNA (Glu) -> AMP + L-Glutamyl-tRNA(Glu) + Diphosphate  (cytoplasm)
   Genes: ERR2221327.contigs.RAST.CDS.97
Subsystem: tRNA Charging

1. Carboxylic Acid Dissociation, EC 4.2.1.1
   CO2 + H2O <-> H+ + Bicarbonate  (cytoplasm)
Subsystem: Miscellaneous

1. lacaldehyde reductase (S-propane-1,2-diol forming), EC 1.1.1.77
   H+ + (S)-lactaldehyde + NADH <-> (S)-propane-1,2-diol + NAD+  (cytoplasm)
   Genes: ERR2221327.contigs.RAST.CDS.904
2. Phosphoglycolate Phosphatase, EC 3.1.3.18
   2-phosphonatoglycolate(3-) + H2O -> glycolate + phosphate  (cytoplasm)
   Genes: ERR2221327.contigs.RAST.CDS.908
Subsystem: Glyoxylate and dicarboxylate metabolism

1. Inorganic Diphosphatase, EC 3.6.1.1
   H2O + Diphosphate -> H+ + 2 phosphate  (cytoplasm)
   Genes: ERR2221327.contigs.RAST.CDS.1219
Subsystem: Oxidative phosphorylation

1. RE1944, EC 2.3.1.65
   ATP + Lipoate <-> lipoyl-AMP(1-) + Diphosphate  (cytoplasm)
   Genes: ERR2221327.contigs.RAST.CDS.988
Subsystem: Lipoate metabolism

1. hydrogen peroxide reductase (thioredoxin), EC 1.11.1.7
   Hydrogen peroxide + Reduced thioredoxin -> 2 H2O + Oxidized thioredoxin  (cytoplasm)
   Genes: ERR2221327.contigs.RAST.CDS.1643 or ERR2221327.contigs.RAST.CDS.225 or ERR2221327.contigs.RAST.CDS.10
Subsystem: ROS detoxification

1. thiazole phosphate synthesis
   ATP + L-cysteine + 1-deoxy-D-xylulose 5-phosphate + L-tyrosine -> 4-Hydroxy-benzyl alcohol + 4-Methyl-5-(2-phosphoethyl)-thiazole + L-alanine + AMP + CO2 + H2O + H+ + Diphosphate  (cytoplasm)
   Genes: (ERR2221327.contigs.RAST.CDS.1832 or ERR2221327.contigs.RAST.CDS.1796) and unknown genes
2. Thiamin Pyrophosphokinase (Ec 2.7.6.2)
   ATP + Thiamin -> AMP + H+ + Thiamine diphosphate  (cytoplasm)
   Genes: ERR2221327.contigs.RAST.CDS.1372
Subsystem: Thiamine metabolism

1. Peptide-methionine thioredoxin-disulfide S-oxidoreductase
   H2O + Peptide-L-methionine + Oxidized thioredoxin <-> Peptide-L-methionine (R)-S-oxide + Reduced thioredoxin  (cytoplasm)
   Genes: ERR2221327.contigs.RAST.CDS.1072
Subsystem: Others

1. Thioredoxin reductase (EC 1.8.1.9)
   H+ + NADPH + Oxidized thioredoxin <-> NADP+ + Reduced thioredoxin  (cytoplasm)
   Genes: ERR2221327.contigs.RAST.CDS.1129 or ERR2221327.contigs.RAST.CDS.120 or ERR2221327.contigs.RAST.CDS.11
Subsystem: Sulfur metabolism

1. Tyrosine Transaminase, EC 2.6.1.1, 2.6.1.5, 2.6.1.57, 2.6.1.9
   2-Oxoglutarate + L-tyrosine <-> 3-(4-hydroxyphenyl)pyruvate + L-glutamate  (cytoplasm)
   Genes: ERR2221327.contigs.RAST.CDS.1222 or ERR2221327.contigs.RAST.CDS.1193 or ERR2221327.contigs.RAST.CDS.833
Subsystem: Tyrosine metabolism

1. ATP:(R)-Glycerate 3-Phosphotransferase Ec:2.7.1.31
   ATP + D-glycerate -> 3-Phospho-D-glycerate + ADP + H+  (cytoplasm)
   Genes: ERR2221327.contigs.RAST.CDS.991
Subsystem: Unassigned